Organism: Prasinoderma coloniale
Source: MapMan bin assignment (PLAZA 5.0)

Scaffold component (1):
PRCOL_00006106

Target binding component (1):
PRCOL_00006505

UBQ-E2-recruiting component RBX1 (1):
PRCOL_00003509

F-BOX substrate adaptor activities (4):
PRCOL_00001745, PRCOL_00001919, PRCOL_00003688, PRCOL_00004228

Adaptor exchange factor (1):
PRCOL_00003487

MapMan bin: Protein homeostasis > ubiquitin-proteasome system > ubiquitin-fold protein conjugation > Cullin-based ubiquitylation complexes > SKP1-CUL1-FBX (SCF) E3 ubiquitin ligase complexes
Identifier: 19.2.2.8.1
Parent bin: Protein homeostasis > ubiquitin-proteasome system > ubiquitin-fold protein conjugation > Cullin-based ubiquitylation complexes
Child terms with annotated genes: Protein homeostasis > ubiquitin-proteasome system > ubiquitin-fold protein conjugation > Cullin-based ubiquitylation complexes > SKP1-CUL1-FBX (SCF) E3 ubiquitin ligase complexes > scaffold component CUL1/CUL2 (1); Protein homeostasis > ubiquitin-proteasome system > ubiquitin-fold protein conjugation > Cullin-based ubiquitylation complexes > SKP1-CUL1-FBX (SCF) E3 ubiquitin ligase complexes > target protein binding component SKP1/ASK1 (1); Protein homeostasis > ubiquitin-proteasome system > ubiquitin-fold protein conjugation > Cullin-based ubiquitylation complexes > SKP1-CUL1-FBX (SCF) E3 ubiquitin ligase complexes > UBQ-E2-recruiting component RBX1 (1); Protein homeostasis > ubiquitin-proteasome system > ubiquitin-fold protein conjugation > Cullin-based ubiquitylation complexes > SKP1-CUL1-FBX (SCF) E3 ubiquitin ligase complexes > F-BOX substrate adaptor activities (4); Protein homeostasis > ubiquitin-proteasome system > ubiquitin-fold protein conjugation > Cullin-based ubiquitylation complexes > SKP1-CUL1-FBX (SCF) E3 ubiquitin ligase complexes > adaptor protein exchange factor (CAND1) (1)
